Type X secretion system in Ruegeria pomeroyi DSS-3

Genome GCF_000011965.2 (Alphaproteobacteria); 1 of 6 orthologous groups present.

- ZliS, Type X secretion system component, combines lysozyme-like N-acetylmuramidase GH108 and peptidoglycan hydrolase domains (COG3926): SPO_RS09545 (WP_011047611.1, 203 aa)
Not found in this genome: ChiW (COG6077), ChiX (COG6078), ChiY (COG6079), ChiZ (COG6080), LydA (COG6081)
